Phenylacetate degradation in Shewanella woodyi ATCC 51908

Class: Aromatic compound metabolism. Proteins placed by automatic annotation (unreviewed entries).

Member: phenylacetate--CoA ligase (EC 6.2.1.30). Genes: Swoo_0227 (B1KMB5)
  2-phenylacetate + ATP + CoA = phenylacetyl-CoA + AMP + diphosphate [RHEA:20956]
